Porphyrin and chlorophyll metabolism in Butyricimonas faecalis
Subsystem of 2093856.3 (emmamglass/ProbioticsAndWomensHealth), a genome-scale metabolic model of Butyricimonas faecalis. It holds 31 reactions and 36 genes.
The model file names no subsystems; reactions are grouped by the subsystem or pathway that their identifiers have in BiGG, VMH, KEGG or MetaCyc, so a group may be only a fragment of its pathway.
Identifiers like fpra:CG447_11805 are KEGG genes, often of other species, which seem to stand in for this genome's matching genes.

1. S-Adenosyl-L-Methionine:Cobalt-Precorrin-5B (C1)-Methyltransferase, EC 2.1.1.195
   S-Adenosyl-L-methionine + Cobalt-precorrin 5B <-> S-Adenosyl-homocysteine + H+ + Cobalt-precorrin 6  (cytosol)
   Genes: fpra:CG447_11805 or pth:PTH_0951 or fpa:FPR_29210 or fpr:FP2_02770 or buy:D8S85_10910

2. S-Adenosyl-L-methionine:precorrin-3B C17-methyltransferase, EC 2.1.1.131
   Precorrin 3B + S-Adenosyl-L-methionine <-> Precorrin 4 + S-Adenosyl-homocysteine + 2 H+  (cytosol)
   Genes: ttk:TST_0709 or fnc:HMPREF0946_00417

3. precorrin-3B C17-methyltransferase, EC 2.1.1.131
   Cobalt-precorrin 3 + S-Adenosyl-L-methionine <-> Cobalt-precorrin 4 + S-Adenosyl-homocysteine + H+  (cytosol)
   Genes: ttk:TST_0709 or fnc:HMPREF0946_00417

4. S-Adenosyl-L-Methionine:1-Precorrin-6Y C5,15-Methyltransferase (C-12-Decarboxylating), EC 2.1.1.132
   Precorrin 6B + 2 S-Adenosyl-L-methionine <-> Precorrin 8 + CO2 + 2 S-Adenosyl-homocysteine + 2 H+  (cytosol)
   Genes: buy:D8S85_10900

5. S-Adenosyl-L-methionine:precorrin-4 C20-methyltransferase, EC 2.1.1.130
   Precorrin 2 + S-Adenosyl-L-methionine <-> Precorrin 3A + S-Adenosyl-homocysteine + H+  (cytosol)
   Genes: buy:D8S85_10930

6. S-adenosyl-L-methionine:cobalt-factor-II C20-methyltransferase, EC 2.1.1.151
   S-Adenosyl-L-methionine + Cobalt-precorrin 2 <-> Cobalt-factor III + S-Adenosyl-homocysteine + H+  (cytosol)
   Genes: buy:D8S85_10930

7. S-adenosyl-L-methionine:precorrin-4 C11 methyltransferase, EC 2.1.1.133
   S-Adenosyl-L-methionine + Precorrin 4 <-> Precorrin 5 + S-Adenosyl-homocysteine + H+  (cytosol)
   Genes: tjr:TherJR_1567

8. Precorrin-4 C11-Methyltransferase, EC 2.1.1.133
   S-Adenosyl-L-methionine + Cobalt-precorrin 4 <-> Cobalt-precorrin 5 + S-Adenosyl-homocysteine  (cytosol)
   Genes: tjr:TherJR_1567

9. Anaerobic Cobalt Chelatase, EC 4.99.1.3
   Co2+ + Sirohydrochlorin <-> Cobalt-precorrin 2 + 2 H+  (cytosol)
   Genes: buy:D8S85_10885 or kal:KALB_1452

10. Coproporphyrinogen-Iii:S-Adenosyl-L-Methionine Oxidoreductase(Decarboxylating), EC 1.3.98.3, 1.3.99.22
   CoproporphyrinogenIII + 2 S-Adenosyl-L-methionine <-> 2 L-Methionine + ProtoporphyrinogenIX + 2 5'-Deoxyadenosine + 2 CO2  (cytosol)
   Genes: csr:Cspa_c34350 or buy:D8S85_13420

11. ATP:cobinamide Cobeta-adenosyltransferase, EC 2.5.1.17
   Cobinamide + ATP <-> Triphosphate + Adenosyl cobinamide  (cytosol)
   Genes: buy:D8S85_09360 or buy:D8S85_10820

12. ATP:cob(I)yrinic acid-a,c-diamide Cobeta-adenosyltransferase, EC 2.5.1.17
   Cob(I)yrinate diamide + ATP <-> Adenosyl cobyrinate diamide + Triphosphate  (cytosol)
   Genes: buy:D8S85_09360 or buy:D8S85_10820

13. Atp:Cob(I)Alamin Co-Beta-Adenosyltransferase, EC 2.5.1.17
   Cbl + ATP <-> Calomide + Triphosphate  (cytosol)
   Genes: buy:D8S85_09360 or buy:D8S85_10820

14. Cobs, EC 2.7.8.26
   alpha-Ribazole + Adenosylcobinamide-GDP <-> GMP + Calomide + H+  (cytosol)
   Genes: buy:D8S85_10800

15. adenosylcobyric acid synthase (glutamine-hydrolysing), EC 6.3.5.10
   4 H2O + 4 ATP + 4 L-Glutamine + Adenosyl cobyrinate diamide <-> Adenosylcobyric acid + 4 ADP + 4 Phosphate + 4 L-Glutamate + 4 H+  (cytosol)
   Genes: buy:D8S85_10825

16. Cobyrinate:L-Glutamine Amido-Ligase (Adp-Forming), EC 6.3.5.11
   Cobyrinate + 2 H2O + 2 ATP + 2 L-Glutamine <-> 2 ADP + 2 Phosphate + 2 L-Glutamate + 2 H+ + Cob(II)yrinate diamide  (cytosol)
   Genes: buy:D8S85_10845

17. rxn06887, EC 6.3.5.9
   Hydrogenobyrinate + 2 H2O + 2 ATP + 2 L-Glutamine <-> 2 ADP + 2 Phosphate + 2 L-Glutamate + 2 H+ + Hydrogenobyrinate diamide  (cytosol)
   Genes: buy:D8S85_10845

18. Hydrogenobyrinic-Acid-A,C-Diamide:Cobalt Cobalt-Ligase (Adp-Forming), EC 6.6.1.2
   Hydrogenobyrinate diamide + H2O + ATP + Co2+ <-> Cob(II)yrinate diamide + ADP + Phosphate + 5 H+  (cytosol)
   Genes: aoi:AORI_4752 or buy:D8S85_14380 or buy:D8S85_13655 or ruk:A4V00_03225

19. Adenosylcobinamide-Phosphate Synthase, EC 6.3.1.10
   (R)-1-Aminopropan-2-yl phosphate + Adenosylcobyric acid + ATP <-> Adenosyl cobinamide phosphate + ADP + Phosphate + H+  (cytosol)
   Genes: buy:D8S85_10835

20. rxn04413, EC 2.7.1.156
   GTP + Adenosyl cobinamide <-> GDP + H+ + Adenosyl cobinamide phosphate  (cytosol)
   Genes: osp:Odosp_2467

21. Adenosyl cobinamide phosphate guanyltransferase, EC 2.7.7.62
   GTP + Adenosyl cobinamide phosphate <-> Adenosylcobinamide-GDP + PPi  (cytosol)
   Genes: osp:Odosp_2467

22. Adenosyl cobinamide kinase, EC 2.7.1.156
   Adenosyl cobinamide + ATP <-> Adenosyl cobinamide phosphate + ADP + H+  (cytosol)
   Genes: osp:Odosp_2467

23. adenosylcobyric acid:(R)-1-aminopropan-2-ol ligase (ADP-forming), EC 6.3.1.10
   1-Aminopropan-2-ol + ATP + Adenosylcobyric acid <-> Adenosyl cobinamide + ADP + Phosphate + H+  (cytosol)
   Genes: buy:D8S85_10835

24. Ferroxidase, Iron Ii:Oxygen Oxidoreductase, EC 1.16.3.1
   4 Fe2+ + O2 + 4 H+ <-> 4 fe3 + 2 H2O  (cytosol)
   Genes: pbor:BSF38_03864

25. L-threonine-O-3-phosphate carboxy-lyase, EC 4.1.1.81
   L-Threonine phosphate + H+ -> CO2 + (R)-1-Aminopropan-2-yl phosphate  (cytosol)
   Genes: buy:D8S85_10830 or lut:Lupro_03140

26. 3-vinylbacteriochlorophyllide-a:ferredoxin oxidoreductase
   Chlorophyllide + 2 H+ + Reducedferredoxin <-> 2-deacetyl-2-vinyl bacteriochlorophyllide a + Oxidizedferredoxin  (cytosol)
   Genes: cte:CT1423

27. 3-hydroxyethylbacteriochlorophyllide-a:ferredoxin oxidoreductase
   2-devinyl-2-hydroxyethylchlorophyllide a + 2 H+ + Reducedferredoxin <-> 3-Hydroxyethylbacteriochlorophyllide a + Oxidizedferredoxin  (cytosol)
   Genes: cte:CT1423

28. CobT, EC 2.4.2.21
   Dimethylbenzimidazole + Nicotinate ribonucleotide <-> alpha-Ribazole 5'-phosphate + H+ + Niacin  (cytosol)
   Genes: bpl:BURPS1106A_1037 or buy:D8S85_10805

29. alpha-ribazole 5-phosphate phosphatase, EC 3.1.3.73
   H2O + alpha-Ribazole 5'-phosphate -> alpha-Ribazole + Phosphate  (cytosol)
   Genes: buy:D8S85_10755

30. Hydroxymethylbilane hydro-lyase(cyclizing), EC 4.2.1.75
   Hydroxymethylbilane <-> UroporphyrinogenIII + H2O  (cytosol)
   Genes: buy:D8S85_13175

31. Magnesium-protoporphyrin IX chelatase, EC 6.6.1.1
   Mg + Protoporphyrin + H2O + ATP <-> Mg-protoporphyrin IX + ADP + Phosphate + 3 H+  (cytosol)
   Genes: mka:MK0192 or mil:ML5_4307 or tjr:TherJR_0222

Genes: fpra:CG447_11805, pth:PTH_0951, fpa:FPR_29210, fpr:FP2_02770, buy:D8S85_10910, buy:D8S85_10835, buy:D8S85_10885, kal:KALB_1452, csr:Cspa_c34350, buy:D8S85_13420, buy:D8S85_10800, ttk:TST_0709, fnc:HMPREF0946_00417, buy:D8S85_09360, buy:D8S85_10820, pbor:BSF38_03864, buy:D8S85_10830, lut:Lupro_03140, cte:CT1423, osp:Odosp_2467, buy:D8S85_10900, buy:D8S85_10825, bpl:BURPS1106A_1037, buy:D8S85_10805, buy:D8S85_13175, buy:D8S85_10930, aoi:AORI_4752, buy:D8S85_14380, buy:D8S85_13655, ruk:A4V00_03225, mka:MK0192, mil:ML5_4307, tjr:TherJR_0222, buy:D8S85_10845, tjr:TherJR_1567, buy:D8S85_10755